Organism: Colletotrichum trifolii. Proteins placed by automatic annotation (unreviewed entries).

Member: molybdopterin synthase (EC 2.8.1.12). Genes: cnxH (CTRI78_v009369, A0A4R8QQW0)
  2 [molybdopterin-synthase sulfur-carrier protein]-C-terminal-Gly-aminoethanethioate + cyclic pyranopterin phosphate + H2O = molybdopterin + 2 [molybdopterin-synthase sulfur-carrier protein]-C-terminal Gly-Gly + 2 H(+) [RHEA:26333]
Member: molybdopterin molybdotransferase (EC 2.10.1.1); molybdopterin adenylyltransferase (EC 2.7.7.75). Genes: GPHN (CTRI78_v004542, A0A4R8RLI8)
  adenylyl-molybdopterin + molybdate = Mo-molybdopterin + AMP + H(+) [RHEA:35047]
  molybdopterin + ATP + H(+) = adenylyl-molybdopterin + diphosphate [RHEA:31331]
Member: molybdopterin-synthase adenylyltransferase (EC 2.7.7.80); molybdopterin synthase sulfurtransferase (EC 2.8.1.11). Genes: UBA4 (CTRI78_v009582, A0A4R8QQA4)
  [molybdopterin-synthase sulfur-carrier protein]-C-terminal Gly-Gly + ATP + H(+) = [molybdopterin-synthase sulfur-carrier protein]-C-terminal Gly-Gly-AMP + diphosphate [RHEA:43616]
  [molybdopterin-synthase sulfur-carrier protein]-C-terminal Gly-Gly-AMP + S-sulfanyl-L-cysteinyl-[cysteine desulfurase] + AH2 = [molybdopterin-synthase sulfur-carrier protein]-C-terminal-Gly-aminoethanethioate + L-cysteinyl-[cysteine desulfurase] + A + AMP + 2 H(+) [RHEA:48612]
Member: GTP 3',8-cyclase (EC 4.1.99.22). Genes: MOCS1 (CTRI78_v007733, A0A4R8R5B5)
  GTP + AH2 + S-adenosyl-L-methionine = (8S)-3',8-cyclo-7,8-dihydroguanosine 5'-triphosphate + 5'-deoxyadenosine + L-methionine + A + H(+) [RHEA:49576]
Other members. Genes: moaC (CTRI78_v007734, A0A4R8R180), cnxG (CTRI78_v005499, A0A4R8REM6)

Pathway: molybdopterin biosynthesis (cofactor biosynthesis) in Colletotrichum trifolii.
